ABC transporters - Pyxidicoccus parkwayensis
KEGG pathway ppak02010
Organism: Pyxidicoccus parkwayensis (Prokaryotes > Bacteria > Myxococcota > Pyxidicoccus)
Genes are placed on KEGG's reference pathway by orthology. The organism may not use every step.
Only part of this genome's gene assignments is listed here.
Class: Environmental Information Processing > Membrane transport

The ATP-binding cassette (ABC) transporters form one of the largest known protein families, and are widespread in bacteria, archaea, and eukaryotes. They couple ATP hydrolysis to active transport of a wide variety of substrates such as ions, sugars, lipids, sterols, peptides, proteins, and drugs. The structure of a prokaryotic ABC transporter usually consists of three components; typically two integral membrane proteins each having six transmembrane segments, two peripheral proteins that bind and hydrolyze ATP, and a periplasmic (or lipoprotein) substrate-binding protein. Many of the genes for the three components form operons as in fact observed in many bacterial and archaeal genomes. On the other hand, in a typical eukaryotic ABC transporter, the membrane spanning protein and the ATP-binding protein are fused, forming a multi-domain protein with the membrane-spanning domain (MSD) and the nucleotide-binding domain (NBD).

Interactions and regulation (reference wiring, genes placed by orthology)
* Key: -> activation, -| inhibition, => induced expression, =| repressed expression, --- binding, -+- dissociation, ..> indirect effect, -/- lost interaction, ... state change.
* Sulfate/Thiosulfate is linked to cysT (relation type not given)
* Orthophosphate is linked to the complex of pstA + pstC (relation type not given)
* Lipopolysaccharide is linked to JY651_09150 [wzm] (relation type not given)
* Alkanesulfonate is linked to JY651_40480 [ssuC] (relation type not given)
* Fe3+ is linked to JY651_43905 [afuB] (relation type not given)
* Molybdate is linked to modA (relation type not given)
* L-Arginine/L-Lysine/L-Histidine is linked to JY651_30445 [bgtB] (relation type not given)
* Lipopolysaccharide is linked to lptB (relation type not given)
* Heme is linked to ccmA (relation type not given)
* Maltose/Maltodextrin is linked to ugpC (relation type not given)
* Galactose oligosaccharide/Cyclomaltodextrin/Maltodextrin is linked to ugpC (relation type not given)
* L-Valine/L-Leucine/L-Isoleucine is linked to JY651_47075 [livG] (relation type not given)
* Mannitol/D-Sorbitol is linked to ugpC (relation type not given)
* alpha,alpha-Trehalose/Maltose is linked to ugpC (relation type not given)

Genes
* JY651_47075: ABC transporter ATP-binding protein [K01995]
* JY651_43905: iron ABC transporter permease [K02011]
* modA (JY651_47180): molybdate transport system substrate-binding protein [K02020]
* pstC (JY651_08165): phosphate transport system permease protein [K02037]
* pstA (JY651_08160): phosphate transport system permease protein [K02038]
* cysT (JY651_07660): sulfate/thiosulfate transport system permease protein [K02046]
* ccmA (JY651_19590): heme exporter protein A [K02193; EC 7.6.2.5]
* lptB (JY651_33645): lipopolysaccharide export system ATP-binding protein [K06861; EC 7.5.2.5]
* JY651_09150: ABC transporter permease [K09690]
* ftsE (JY651_02570): cell division transport system ATP-binding protein [K09812]
* ugpC (JY651_04550): multiple sugar transport system ATP-binding protein [K10111; EC 7.5.2.-]
* JY651_40480: ABC transporter permease [K15554]
* JY651_30445: arginine/lysine/histidine/glutamine transport system substrate-binding and permease protein [K17062]
* JY651_37005: ATP-binding cassette, subfamily B, multidrug efflux pump [K18887]
* JY651_37000: ATP-binding cassette, subfamily B, multidrug efflux pump [K18888]
